Ectoine biosynthesis in Rubripirellula reticaptiva

Class: Amine and polyamine biosynthesis. Proteins placed by automatic annotation (unreviewed entries).

Sub-pathway: L-ectoine from L-aspartate 4-semialdehyde
Step 1 of 3: diaminobutyrate--2-oxoglutarate transaminase (EC 2.6.1.76). Genes: ectB (Poly59_51710, A0A5C6EIP4)
  L-2,4-diaminobutanoate + 2-oxoglutarate = L-aspartate 4-semialdehyde + L-glutamate [RHEA:11160]
